# Cell cycle organisation > mitosis and meiosis > sister chromatid separation > meiosis II spindle orientation

Organism: Oryza alta
Source: MapMan bin assignment (PLAZA 5.0)

Cell cycle organisation > mitosis and meiosis > sister chromatid separation > meiosis II spindle orientation > regulatory protein (JASON) (4):
- GWHGAZTO016721
- GWHGAZTO088814
- GWHGAZTO068460
- GWHGAZTO040040

Identifier: 13.3.4.6
Parent bin: Cell cycle organisation > mitosis and meiosis > sister chromatid separation
Child terms with annotated genes: Cell cycle organisation > mitosis and meiosis > sister chromatid separation > meiosis II spindle orientation > regulatory protein (JASON) (4)
